L-threonine biosynthesis in Falsiroseomonas algicola

Class: Amino-acid biosynthesis. Proteins placed by automatic annotation (unreviewed entries).

Sub-pathway: L-threonine from L-aspartate
Step 1 of 5: aspartate kinase (EC 2.7.2.4). Genes: G3576_26170 (A0A6M1LTN4)
  L-aspartate + ATP = 4-phospho-L-aspartate + ADP [RHEA:23776]
Step 2 of 5: aspartate-semialdehyde dehydrogenase (EC 1.2.1.11). Genes: asd (G3576_20850, A0A6M1LPZ2)
  L-aspartate 4-semialdehyde + phosphate + NADP(+) = 4-phospho-L-aspartate + NADPH + H(+) [RHEA:24284]
Step 4 of 5: homoserine kinase (EC 2.7.1.39). Genes: thrB (G3576_22460, A0A6M1LRX0)
  L-homoserine + ATP = O-phospho-L-homoserine + ADP + H(+) [RHEA:13985]
Step 5 of 5: threonine synthase (EC 4.2.3.1). Genes: G3576_28145 (A0A6M1LTX9)
  O-phospho-L-homoserine + H2O = L-threonine + phosphate [RHEA:10840]

Not placed at a step:
Other members. Genes: G3576_25735 (A0A6M1LSL1)
